A KEGG organism pathway
Organism: Aminobacter aminovorans (Prokaryotes > Bacteria > Alphaproteobacteria > Aminobacter)
Derived from the reference map by orthology, which does not show that the pathway is active here.

Reaction sequence 1 (genes listed for only part of it)
Step 1: GTP => 2,5-Diamino-6-(5-phospho-D-ribosylamino)pyrimidin-4(3H)-one. GTP + 4 H2O <=> Formate + 2,5-Diamino-6-(5-phospho-D-ribosylamino)pyrimidin-4(3H)-one + 2 Orthophosphate (R00425, EC 3.5.4.25). Catalysed by 3,4-dihydroxy 2-butanone 4-phosphate synthase / GTP cyclohydrolase II: AA2016_4856.
Step 2: 2,5-Diamino-6-(5-phospho-D-ribosylamino)pyrimidin-4(3H)-one => 5-Amino-6-(5'-phosphoribosylamino)uracil. 2,5-Diamino-6-(5-phospho-D-ribosylamino)pyrimidin-4(3H)-one + H2O <=> 5-Amino-6-(5'-phosphoribosylamino)uracil + Ammonia (R03459, EC 3.5.4.26). Catalysed by diaminohydroxyphosphoribosylaminopyrimidine deaminase / 5-amino-6-(5-phosphoribosylamino)uracil reductase: AA2016_4056.
Step 3: 5-Amino-6-(5'-phosphoribosylamino)uracil => 5-Amino-6-(5'-phospho-D-ribitylamino)uracil. 5-Amino-6-(5'-phospho-D-ribitylamino)uracil + NADP+ <=> 5-Amino-6-(5'-phosphoribosylamino)uracil + NADPH + H+ (R03458, EC 1.1.1.193). Catalysed by diaminohydroxyphosphoribosylaminopyrimidine deaminase / 5-amino-6-(5-phosphoribosylamino)uracil reductase: AA2016_4056.
Step 4: 5-Amino-6-(5'-phospho-D-ribitylamino)uracil => 5-Amino-6-(1-D-ribitylamino)uracil. Reaction R07280. No gene is listed for this step.
Step 5: New starting compound: D-Ribulose 5-phosphate => L-3,4-Dihydroxybutan-2-one 4-phosphate. D-Ribulose 5-phosphate <=> L-3,4-Dihydroxybutan-2-one 4-phosphate + Formate (R07281, EC 4.1.99.12). Catalysed by 3,4-dihydroxy 2-butanone 4-phosphate synthase / GTP cyclohydrolase II: AA2016_4856.
Step 6: 5-Amino-6-(1-D-ribitylamino)uracil + L-3,4-Dihydroxybutan-2-one 4-phosphate => 6,7-Dimethyl-8-(D-ribityl)lumazine. 5-Amino-6-(1-D-ribitylamino)uracil + L-3,4-Dihydroxybutan-2-one 4-phosphate <=> 6,7-Dimethyl-8-(D-ribityl)lumazine + 2 H2O + Orthophosphate (R04457, EC 2.5.1.78). Catalysed by 6,7-dimethyl-8-ribityllumazine synthase: AA2016_2357, AA2016_4054.
Step 7: 6,7-Dimethyl-8-(D-ribityl)lumazine => Riboflavin. 2 6,7-Dimethyl-8-(D-ribityl)lumazine <=> Riboflavin + 5-Amino-6-(1-D-ribitylamino)uracil (R00066, EC 2.5.1.9). Catalysed by riboflavin synthase: AA2016_4055.
Step 8: Riboflavin => FMN. ATP + Riboflavin <=> ADP + FMN (R00549, EC 2.7.1.26). Catalysed by riboflavin kinase / FMN adenylyltransferase: AA2016_4209.
Step 9: FMN => FAD. ATP + FMN <=> Diphosphate + FAD (R00161, EC 2.7.7.2). Catalysed by riboflavin kinase / FMN adenylyltransferase: AA2016_4209.

Further reactions
- FMN => Reduced FMN. Reduced FMN + NAD+ <=> FMN + NADH + H+ (R05705, EC 1.5.1.42). Catalysed by nitrilotriacetate monooxygenase reductase component: AA2016_6033, AA2016_6429.
- Reduced FMN => Dimethylbenzimidazole. Reduced FMN + Oxygen <=> Dimethylbenzimidazole + D-Erythrose 4-phosphate + H2O (R09083, EC 1.13.11.79). Catalysed by 5,6-dimethylbenzimidazole synthase: AA2016_2022.
- Dimethylallyl phosphate + Reduced FMN => Prenylated FMNH2. Dimethylallyl phosphate + Reduced FMN <=> Prenylated FMNH2 + Orthophosphate (R11225, EC 2.5.1.129). Catalysed by flavin prenyltransferase: AA2016_1198, AA2016_4959, AA2016_5017.
- FMN => Reduced FMN. Reduced FMN + NADP+ <=> FMN + NADPH + H+ (R05706, EC 1.5.1.38). Catalysed by FMN reductase: AA2016_1459, AA2016_4971.

This pathway is Riboflavin metabolism - Aminobacter aminovorans.
KEGG pathway aak00740
Class: Metabolism > Metabolism of cofactors and vitamins
